EMBL GEMs Lacunisphaera limnophila IG16b: Fatty Acid Metabolism
Organism: Lacunisphaera limnophila IG16b
6 reactions and 1 gene.
The model file names no subsystems; reactions are grouped by the subsystem or pathway that their identifiers have in BiGG, VMH, KEGG or MetaCyc, so a group may be only a fragment of its pathway.

- H+ + NADPH + O2 + Palmitoyl-CoA (n-C16:0CoA) -> 2 H2O + Hexadecenoyl-CoA (n-C16:1CoA) + NADP+ in the cytosol. Palmitoyl CoA desaturase  n C160CoA   n C161CoA (EC 1.14.19.1), encoded by WP_069962809.1.
- H+ + NADPH + O2 + Stearoyl-CoA (n-C18:0CoA) -> 2 H2O + NADP+ + Octadecenoyl-CoA (n-C18:1CoA) in the cytosol. Stearoyl CoA desaturase  n C180CoA   n C181CoA (EC 1.14.19.1), encoded by WP_069962809.1.
- ATP + 9 CoA + 7 FAD + 8 H2O + 8 NAD+ + Octadecenoate (n-C18:1) -> 9 Acetyl-CoA + AMP + 7 FADH2 + 8 H+ + 8 NADH + Diphosphate in the cytosol. FAO10, no gene assigned.
- H2O + Phosphatidyl 1D myo inositol -> 1,2-Diacyl-sn-glycerol (dihexadecanoyl, n-C16:0) + H+ + 1D-myo-Inositol 1-phosphate in the cytosol. PLCD, no gene assigned.
- H2O + Phosphatidylethanolamine (dihexadecanoyl, n-C16:0) -> 2-Acyl-sn-glycero-3-phosphoethanolamine (n-C16:0) + H+ + Hexadecanoate (n-C16:0) in the cytosol. PLIPA1E160 (EC 3.1.1.32), no gene assigned.
- H2O + Phosphatidylethanolamine (dioctadecanoyl, n-C18:0) -> 2-Acyl-sn-glycero-3-phosphoethanolamine (n-C18:0) + H+ + Octadecanoate (n-C18:0) in the cytosol. PLIPA1E180 (EC 3.1.1.32), no gene assigned.